RNA degradation - Neptunomonas japonica
KEGG pathway njp03018
Organism: Neptunomonas japonica (Prokaryotes > Bacteria > other Gammaproteobacteria > Neptunomonas)
Projected from a reference pathway through KEGG orthologs, so not all of it need apply to this organism.
Only part of this genome's gene assignments is listed here.
Class: Genetic Information Processing > Folding, sorting and degradation

[Genes]
pfkA (NEJAP_3288): 6-phosphofructokinase 1 [K00850; EC 2.7.1.11]
ppk (NEJAP_0175): polyphosphate kinase [K00937; EC 2.7.4.1]
pnp (NEJAP_3612): polyribonucleotide nucleotidyltransferase [K00962; EC 2.7.7.8]
pcnB (NEJAP_3603): poly(A) polymerase [K00970; EC 2.7.7.19]
eno (NEJAP_0591): enolase [K01689; EC 4.2.1.11]
rho (NEJAP_3469): transcription termination factor Rho [K03628]
NEJAP_1290: ATP-dependent DNA helicase RecQ [K03654; EC 5.6.2.4]
NEJAP_2395: ATP-dependent DNA helicase RecQ [K03654; EC 5.6.2.4]
hfq (NEJAP_3053): host factor-I protein [K03666]
rhlB (NEJAP_1620): ATP-dependent RNA helicase RhlB [K03732; EC 5.6.2.7]
dnaK (NEJAP_0456): molecular chaperone DnaK [K04043]
groEL (NEJAP_2730): chaperonin GroEL [K04077; EC 5.6.1.7]
deaD (NEJAP_2248): ATP-dependent RNA helicase DeaD [K05592; EC 5.6.2.7]
rne (NEJAP_1632): ribonuclease E [K08300; EC 3.1.26.12]
nudH (NEJAP_3440): putative (di)nucleoside polyphosphate hydrolase [K08311; EC 3.6.1.-]
NEJAP_0522: ATP-dependent RNA helicase, DEAD box family [K11927; EC 5.6.2.7]
NEJAP_2295: ATP-dependent RNA helicase [K11927; EC 5.6.2.7]
NEJAP_2940: ATP-dependent RNA helicase [K11927; EC 5.6.2.7]
NEJAP_3164: ATP-dependent RNA helicase RhlE [K11927; EC 5.6.2.7]
NEJAP_1941: ribonuclease R [K12573; EC 3.1.13.1]
NEJAP_3236: ribonuclease R [K12573; EC 3.1.13.1]
NEJAP_2742: polyphosphate kinase [K22468; EC 2.7.4.34]
